Sphingolipid metabolism - Pectobacterium carotovorum subsp. carotovorum PCC21
KEGG pathway pcc00600
Organism: Pectobacterium carotovorum subsp. carotovorum PCC21 (Prokaryotes > Bacteria > Enterobacteria > Pectobacterium)
Projected from a reference pathway through KEGG orthologs, so not all of it need apply to this organism.
Class: Metabolism > Lipid metabolism

Reactions:
* Digalactosylceramide => Galactosylceramide. Digalactosylceramide + H2O <=> Galactosylceramide + D-Galactose (R04019, EC 3.2.1.22). Catalysed by alpha-galactosidase: PCC21_006630.
* Lactosylceramide => Glucosylceramide. Lactosylceramide + H2O <=> Glucosylceramide + D-Galactose (R03355, EC 3.2.1.23). Catalysed by beta-galactosidase: PCC21_013940.
* alpha-D-Galactosyl-(1->4)-beta-D-galactosyl-(1->4)-beta-D-glucosyl-(1<->1)-ceramide => Lactosylceramide. alpha-D-Galactosyl-(1->4)-beta-D-galactosyl-(1->4)-beta-D-glucosyl-(1<->1)-ceramide + H2O <=> D-Galactose + Lactosylceramide (R03618, EC 3.2.1.22). Catalysed by alpha-galactosidase: PCC21_006630.
